traumatin and (Z)-3-hexen-1-yl acetate biosynthesis

Organism: Populus trichocarpa
Source: PoplarCyc Gramene table (computationally predicted pathway/genome database)

Identifier: PWY-5410
Synonyms: 13-lipoxygenase and 13-hydroperoxide lyase pathway; 13-LOX and 13-HPL pathway
Pathway class: Fatty Acid Derivative Biosynthesis
Evidence in the reference record: experimental
References: PMID 1221977, 11828481, 7567995, 9701595

Summary (from the reference record of this pathway):
Lipoxygenases (LOX) are ubiquitous enzymes in eukaryotes. Depending on the positional specificities, they are further classified as 9-LOX and 13-LOX, converting poly unsaturated fatty acids to 9-hydroperoxides and 13-hydroperoxides, respectively. In plants, most reported LOXs are 13-LOXs, which is important in the biosynthesis of the plant hormone jasmonic acid (jasmonic acid biosynthesis). The hydroperoxide intermediates can be converted to aldehydes and oxoacids by hydroperoxide lyases (HPL). HPLs are divided into two groups, 9-HPL and 13-HPL, depending on their substrate preferences, either being 9-hydroperoxides, or 13-hydroperoxides. 13-HPL activity has been detected in many plants. It leads to the biosynthesis of the regulatory molecule traumatin (12-oxo-trans-10-dodecenoate). In addition, the aldehydes and alcohols produced by 13-HPL give the flavors and tastes to plants, such as the cucumber odor.

Steps:
1. dioxygen + α-linolenate => 13(S)-HPOTE (EC 1.13.11.12; RXN-1321)
   enzyme: linoleate 13S-lipoxygenase, encoded by GDPS-52511, GDPS-46041, GDPS-51369, GDPS-47979, GDPS-49307, GDPS-49778, GDPS-47619, GDPS-46427, GDPS-50896, GDPS-53143, GDPS-52510, GDPS-52817, GDPS-53752, GDPS-46589, GDPS-50897, GDPS-52580, GDPS-53698, GDPS-52317, GDPS-47515, GDPS-49565, GDPS-48035, GDPS-47197, GDPS-53754, GDPS-50052
2. 13(S)-HPOTE => (9Z)-12-oxo-dodec-9-enoate + (Z)-3-hexanal (EC 4.2.1.M19, 4.2.1.M17; RXN-1345)
   no enzyme is linked to this step in the database
3. (Z)-3-hexanal => (E)-2-hexenal (RXN-1346; spontaneous)
4. (E)-2-hexenal + NADPH + H+ => (E)-2-hexenol + NADP+ (EC 1.1.1.2; RXN-12299)
   no enzyme is linked to this step in the database
5. (Z)-3-hexanal + NADH + H+ => (Z)-hex-3-en-ol + NAD+ (RXN-1347)
   no enzyme is linked to this step in the database
   follows step 2
6. acetyl-CoA + (Z)-hex-3-en-ol => (3Z)-hex-3-en-1-yl acetate + coenzyme A (EC 2.3.1.195; RXN-11852)
   no enzyme is linked to this step in the database
7. linoleate + dioxygen => (13S)-HPODE (EC 1.13.11.12; LIPOXYGENASE-RXN)
   enzyme: linoleate 13S-lipoxygenase, encoded by GDPS-52511, GDPS-46041, GDPS-51369, GDPS-47979, GDPS-49307, GDPS-49778, GDPS-47619, GDPS-46427, GDPS-50896, GDPS-53143, GDPS-52510, GDPS-52817, GDPS-53752, GDPS-46589, GDPS-50897, GDPS-52580, GDPS-53698, GDPS-52317, GDPS-47515, GDPS-49565, GDPS-48035, GDPS-47197, GDPS-53754, GDPS-50052
8. (13S)-HPODE => (9Z)-12-oxo-dodec-9-enoate + 1-hexanal (EC 4.2.1.M19, 4.2.1.M17; HYDROHEX-RXN)
   no enzyme is linked to this step in the database
9. (9Z)-12-oxo-dodec-9-enoate => traumatin (RXN-1349)
   no enzyme is linked to this step in the database
   follows step 2

Genes (24): GDPS-52511, GDPS-46041, GDPS-51369, GDPS-47979, GDPS-49307, GDPS-49778, GDPS-47619, GDPS-46427, GDPS-50896, GDPS-53143, GDPS-52510, GDPS-52817, GDPS-53752, GDPS-46589, GDPS-50897, GDPS-52580, GDPS-53698, GDPS-52317, GDPS-47515, GDPS-49565, GDPS-48035, GDPS-47197, GDPS-53754, GDPS-50052
